Regulon: Phvul.003G176800 targets
Species: Phaseolus vulgaris
Database: PlantRegMap
Method: promoter scan with the factor's binding motif, no further support

Genes with the motif in their promoter (388):
Phvul.001G002000, Phvul.001G004500, Phvul.001G014300, Phvul.001G039400, Phvul.001G043700, Phvul.001G064300, Phvul.001G068400, Phvul.001G068500, Phvul.001G070800, Phvul.001G074400, Phvul.001G105700, Phvul.001G105800, Phvul.001G112100, Phvul.001G113600, Phvul.001G114500, Phvul.001G121000, Phvul.001G124700, Phvul.001G128800, Phvul.001G133000, Phvul.001G133600, Phvul.001G135500, Phvul.001G139700, Phvul.001G146400, Phvul.001G154200, Phvul.001G158100,
Phvul.001G162500, Phvul.001G172200, Phvul.001G177500, Phvul.001G192300, Phvul.001G198100, Phvul.001G214500, Phvul.001G222900, Phvul.001G246800, Phvul.001G254900, Phvul.001G255900, Phvul.001G260800, Phvul.002G002000, Phvul.002G004800, Phvul.002G005300, Phvul.002G014700, Phvul.002G017100, Phvul.002G031100, Phvul.002G032500, Phvul.002G034100, Phvul.002G036600, Phvul.002G040300, Phvul.002G042100, Phvul.002G046800, Phvul.002G048100, Phvul.002G049100,
Phvul.002G051900, Phvul.002G066500, Phvul.002G076700, Phvul.002G091700, Phvul.002G092700, Phvul.002G101100, Phvul.002G105100, Phvul.002G116500, Phvul.002G120600, Phvul.002G129700, Phvul.002G129800, Phvul.002G130500, Phvul.002G133500, Phvul.002G137000, Phvul.002G155300, Phvul.002G170100, Phvul.002G174000, Phvul.002G178300, Phvul.002G181500, Phvul.002G194100, Phvul.002G195100, Phvul.002G197900, Phvul.002G207700, Phvul.002G210200, Phvul.002G215300,
Phvul.002G220600, Phvul.002G224700, Phvul.002G245400, Phvul.002G257000, Phvul.002G263700, Phvul.002G263900, Phvul.002G270700, Phvul.002G272600, Phvul.002G282300, Phvul.002G311700, Phvul.002G319700, Phvul.002G321500, Phvul.003G002800, Phvul.003G003400, Phvul.003G008900, Phvul.003G033500, Phvul.003G033600, Phvul.003G039100, Phvul.003G051400, Phvul.003G057100, Phvul.003G061500, Phvul.003G062500, Phvul.003G063500, Phvul.003G065400, Phvul.003G071200,
Phvul.003G078400, Phvul.003G094800, Phvul.003G098600, Phvul.003G104600, Phvul.003G141900, Phvul.003G143100, Phvul.003G144400, Phvul.003G158100, Phvul.003G172900, Phvul.003G175200, Phvul.003G188700, Phvul.003G189200, Phvul.003G201600, Phvul.003G204200, Phvul.003G210000, Phvul.003G223700, Phvul.003G225000, Phvul.003G229500, Phvul.003G230500, Phvul.003G231300, Phvul.003G236400, Phvul.003G237300, Phvul.003G254400, Phvul.003G256000, Phvul.003G256100,
Phvul.003G261800, Phvul.003G271400, Phvul.003G274100, Phvul.003G274900, Phvul.003G285100, Phvul.003G295900, Phvul.004G018600, Phvul.004G031100, Phvul.004G033300, Phvul.004G034400, Phvul.004G043100, Phvul.004G043200, Phvul.004G044000, Phvul.004G047400, Phvul.004G053600, Phvul.004G054600, Phvul.004G054800, Phvul.004G058400, Phvul.004G058600, Phvul.004G060200, Phvul.004G063400, Phvul.004G064800, Phvul.004G067200, Phvul.004G087200, Phvul.004G118700,
Phvul.004G122400, Phvul.004G123900, Phvul.004G124800, Phvul.004G126500, Phvul.004G132100, Phvul.004G132300, Phvul.004G143000, Phvul.004G143600, Phvul.004G151200, Phvul.004G156800, Phvul.005G001500, Phvul.005G001600, Phvul.005G017800, Phvul.005G023300, Phvul.005G028800, Phvul.005G029700, Phvul.005G035300, Phvul.005G037700, Phvul.005G042700, Phvul.005G043200, Phvul.005G047000, Phvul.005G048900, Phvul.005G056100, Phvul.005G060500, Phvul.005G081500,
Phvul.005G097000, Phvul.005G108800, Phvul.005G108900, Phvul.005G116600, Phvul.005G125800, Phvul.005G151500, Phvul.005G151600, Phvul.005G170200, Phvul.005G177100, Phvul.005G183700, Phvul.005G186200, Phvul.006G008400, Phvul.006G017500, Phvul.006G019300, Phvul.006G025600, Phvul.006G034900, Phvul.006G052000, Phvul.006G052400, Phvul.006G071700, Phvul.006G077100, Phvul.006G080400, Phvul.006G089300, Phvul.006G103800, Phvul.006G104100, Phvul.006G111500,
Phvul.006G120100, Phvul.006G122400, Phvul.006G127500, Phvul.006G133200, Phvul.006G137000, Phvul.006G150600, Phvul.006G163200, Phvul.006G171000, Phvul.006G173900, Phvul.006G181900, Phvul.006G182500, Phvul.006G183600, Phvul.006G184900, Phvul.006G187200, Phvul.006G197500, Phvul.006G198100, Phvul.006G198700, Phvul.006G210400, Phvul.006G211100, Phvul.006G218600, Phvul.007G024100, Phvul.007G036500, Phvul.007G047400, Phvul.007G074600, Phvul.007G083800,
Phvul.007G085000, Phvul.007G085100, Phvul.007G087900, Phvul.007G090100, Phvul.007G090200, Phvul.007G092100, Phvul.007G092900, Phvul.007G100700, Phvul.007G102300, Phvul.007G102800, Phvul.007G106700, Phvul.007G111000, Phvul.007G111400, Phvul.007G113200, Phvul.007G116000, Phvul.007G129300, Phvul.007G145000, Phvul.007G157000, Phvul.007G167600, Phvul.007G179700, Phvul.007G190000, Phvul.007G193300, Phvul.007G198800, Phvul.007G205400, Phvul.007G216200,
Phvul.007G218300, Phvul.007G221100, Phvul.007G234300, Phvul.007G236900, Phvul.007G243500, Phvul.007G252200, Phvul.007G267400, Phvul.007G276000, Phvul.008G002500, Phvul.008G008100, Phvul.008G014700, Phvul.008G020200, Phvul.008G021100, Phvul.008G031700, Phvul.008G034200, Phvul.008G038300, Phvul.008G039500, Phvul.008G041300, Phvul.008G041900, Phvul.008G045100, Phvul.008G047800, Phvul.008G060900, Phvul.008G070800, Phvul.008G081800, Phvul.008G089000,
Phvul.008G092100, Phvul.008G106900, Phvul.008G114900, Phvul.008G139000, Phvul.008G153300, Phvul.008G162300, Phvul.008G181400, Phvul.008G191800, Phvul.008G192600, Phvul.008G233400, Phvul.008G235800, Phvul.008G239400, Phvul.008G260300, Phvul.008G266900, Phvul.008G277500, Phvul.008G283200, Phvul.009G008000, Phvul.009G010700, Phvul.009G013000, Phvul.009G013200, Phvul.009G014900, Phvul.009G019200, Phvul.009G021900, Phvul.009G024000, Phvul.009G025900,
Phvul.009G040000, Phvul.009G050000, Phvul.009G062300, Phvul.009G065100, Phvul.009G068500, Phvul.009G072200, Phvul.009G076800, Phvul.009G082300, Phvul.009G083600, Phvul.009G100700, Phvul.009G108300, Phvul.009G128300, Phvul.009G143000, Phvul.009G146600, Phvul.009G146800, Phvul.009G146900, Phvul.009G167400, Phvul.009G175800, Phvul.009G191300, Phvul.009G191500, Phvul.009G192200, Phvul.009G195300, Phvul.009G196300, Phvul.009G200800, Phvul.009G208500,
Phvul.009G213100, Phvul.009G218400, Phvul.009G221700, Phvul.009G222900, Phvul.009G232000, Phvul.009G243400, Phvul.009G243500, Phvul.009G248400, Phvul.009G255600, Phvul.010G001100, Phvul.010G023900, Phvul.010G030600, Phvul.010G083000, Phvul.010G096000, Phvul.010G123400, Phvul.010G133200, Phvul.010G141700, Phvul.010G151800, Phvul.010G153100, Phvul.010G158400, Phvul.010G160900, Phvul.010G161600, Phvul.010G164200, Phvul.011G002000, Phvul.011G003100,
Phvul.011G004900, Phvul.011G014200, Phvul.011G017600, Phvul.011G024600, Phvul.011G027100, Phvul.011G043000, Phvul.011G044300, Phvul.011G046600, Phvul.011G051300, Phvul.011G053700, Phvul.011G067600, Phvul.011G067700, Phvul.011G075100, Phvul.011G079500, Phvul.011G081100, Phvul.011G081300, Phvul.011G082900, Phvul.011G084100, Phvul.011G091400, Phvul.011G093400, Phvul.011G097100, Phvul.011G119200, Phvul.011G128100, Phvul.011G130100, Phvul.011G130200,
Phvul.011G140100, Phvul.011G140700, Phvul.011G144700, Phvul.011G156400, Phvul.011G158800, Phvul.011G166900, Phvul.011G168200, Phvul.011G171600, Phvul.011G175400, Phvul.011G176500, Phvul.011G191900, Phvul.011G197800, Phvul.011G208800
